CDP-diacylglycerol biosynthesis in Asarcornis scutulata

Class: Phospholipid metabolism. Proteins placed by automatic annotation (unreviewed entries).

Sub-pathway: CDP-diacylglycerol from sn-glycerol 3-phosphate
Step 3 of 3: phosphatidate cytidylyltransferase (EC 2.7.7.41). Genes: Cds1 (ASASCU_R09300, A0A7K7LL30)
  a 1,2-diacyl-sn-glycero-3-phosphate + CTP + H(+) = a CDP-1,2-diacyl-sn-glycerol + diphosphate [RHEA:16229]
  1-octadecanoyl-2-(9Z-octadecenoyl)-sn-glycero-3-phosphate + CTP + H(+) = 1-octadecanoyl-2-(9Z-octadecenoyl)-sn-glycero-3-cytidine-5'-diphosphate + diphosphate [RHEA:45664]
  1-octadecanoyl-2-(5Z,8Z,11Z,14Z-eicosatetraenoyl)-sn-glycero-3-phosphate + CTP + H(+) = 1-octadecanoyl-2-(5Z,8Z,11Z,14Z-eicosatetraenoyl)-sn-glycero-3-cytidine-5'-diphosphate + diphosphate [RHEA:45648]
  1-octadecanoyl-2-(9Z,12Z-octadecadienoyl)-sn-glycero-3-phosphate + CTP + H(+) = 1-octadecanoyl-2-(9Z,12Z-octadecadienoyl)-sn-glycero-3-cytidine-5'-diphosphate + diphosphate [RHEA:45660]
  1-hexadecanoyl-2-(5Z,8Z,11Z,14Z-eicosatetraenoyl)-sn-glycero-3-phosphate + CTP + H(+) = 1-hexadecanoyl-2-(5Z,8Z,11Z,14Z-eicosatetraenoyl)-sn-glycero-3-cytidine-5'-diphosphate + diphosphate [RHEA:45652]
  1,2-di-(5Z,8Z,11Z,14Z)-eicosatetraenoyl-sn-glycero-3-phosphate + CTP + H(+) = 1,2-di-(5Z,8Z,11Z,14Z-eicosatetraenoyl)-sn-glycero-3-cytidine-5'-diphosphate + diphosphate [RHEA:45656]
  1,2-di-(9Z,12Z-octadecadienoyl)-sn-glycero-3-phosphate + CTP + H(+) = 1,2-di-(9Z,12Z-octadecadienoyl)-sn-glycero-3-cytidine-5'-diphosphate + diphosphate [RHEA:45672]
  1,2-di-(9Z-octadecenoyl)-sn-glycero-3-phosphate + CTP + H(+) = 1,2-di-(9Z-octadecenoyl)-sn-glycero-3-cytidine-5'-diphosphate + diphosphate [RHEA:45676]
  1-octadecanoyl-2-(4Z,7Z,10Z,13Z,16Z,19Z-docosahexaenoyl)-sn-glycero-3-phosphate + CTP + H(+) = 1-octadecanoyl-2-(4Z,7Z,10Z,13Z,16Z,19Z-docosahexaenoyl)-sn-glycero-3-cytidine-5'-diphosphate + diphosphate [RHEA:45668]
Step 3 of 3: phosphatidate cytidylyltransferase (EC 2.7.7.41). Genes: Cds2 (ASASCU_R15119, A0A7K7LA54)
  a 1,2-diacyl-sn-glycero-3-phosphate + CTP + H(+) = a CDP-1,2-diacyl-sn-glycerol + diphosphate [RHEA:16229]
  1-octadecanoyl-2-(9Z-octadecenoyl)-sn-glycero-3-phosphate + CTP + H(+) = 1-octadecanoyl-2-(9Z-octadecenoyl)-sn-glycero-3-cytidine-5'-diphosphate + diphosphate [RHEA:45664]
  1-octadecanoyl-2-(5Z,8Z,11Z,14Z-eicosatetraenoyl)-sn-glycero-3-phosphate + CTP + H(+) = 1-octadecanoyl-2-(5Z,8Z,11Z,14Z-eicosatetraenoyl)-sn-glycero-3-cytidine-5'-diphosphate + diphosphate [RHEA:45648]
  1-octadecanoyl-2-(4Z,7Z,10Z,13Z,16Z,19Z-docosahexaenoyl)-sn-glycero-3-phosphate + CTP + H(+) = 1-octadecanoyl-2-(4Z,7Z,10Z,13Z,16Z,19Z-docosahexaenoyl)-sn-glycero-3-cytidine-5'-diphosphate + diphosphate [RHEA:45668]
  1,2-di-(9Z,12Z-octadecadienoyl)-sn-glycero-3-phosphate + CTP + H(+) = 1,2-di-(9Z,12Z-octadecadienoyl)-sn-glycero-3-cytidine-5'-diphosphate + diphosphate [RHEA:45672]
  1-octadecanoyl-2-(9Z,12Z-octadecadienoyl)-sn-glycero-3-phosphate + CTP + H(+) = 1-octadecanoyl-2-(9Z,12Z-octadecadienoyl)-sn-glycero-3-cytidine-5'-diphosphate + diphosphate [RHEA:45660]
  1,2-di-(5Z,8Z,11Z,14Z)-eicosatetraenoyl-sn-glycero-3-phosphate + CTP + H(+) = 1,2-di-(5Z,8Z,11Z,14Z-eicosatetraenoyl)-sn-glycero-3-cytidine-5'-diphosphate + diphosphate [RHEA:45656]
  1,2-di-(9Z-octadecenoyl)-sn-glycero-3-phosphate + CTP + H(+) = 1,2-di-(9Z-octadecenoyl)-sn-glycero-3-cytidine-5'-diphosphate + diphosphate [RHEA:45676]
  1-hexadecanoyl-2-(5Z,8Z,11Z,14Z-eicosatetraenoyl)-sn-glycero-3-phosphate + CTP + H(+) = 1-hexadecanoyl-2-(5Z,8Z,11Z,14Z-eicosatetraenoyl)-sn-glycero-3-cytidine-5'-diphosphate + diphosphate [RHEA:45652]

Not placed at a step:
Other members. Genes: Tamm41 (ASASCU_R14441, A0A7K7KVI4)
